# LOC104807450 targets

Organism: Tarenaya hassleriana
Source: PlantRegMap
Method: promoter motif matches that lie in conserved elements or pass the FunTFBS conservation filter

Targets with a functional binding site (FunTFBS) (26):
LOC104801256, LOC104798857, LOC104820139, LOC104807573, LOC104804120, LOC104806953, LOC104819753, LOC104818120, LOC104822233, LOC104804637, LOC104806188, LOC104825548, LOC104800959, LOC104802920, LOC104806880, LOC104799174, LOC104815299, LOC104798640, LOC104825547, LOC104819417, LOC104800210, LOC104802083, LOC104816321, LOC104803767, LOC104805858,
LOC104805854

Targets with a motif in a conserved element (142):
LOC104814857, LOC104811999, LOC104814138, LOC104814331, LOC104808833, LOC104804376, LOC104802994, LOC104811787, LOC104802998, LOC104808972, LOC104804937, LOC104799954, LOC104801040, LOC104811593, LOC104813656, TRNAV-CAC, LOC104807078, LOC104820895, LOC104824489, LOC104800747, LOC104809454, LOC104814972, LOC104817587, LOC104809978, LOC104808103,
LOC104813677, LOC104800757, LOC104816251, LOC104813193, LOC104800830, LOC104820171, LOC104806870, LOC104821641, LOC104800761, LOC104813743, LOC104802995, LOC104802903, LOC104818740, LOC104819183, LOC104813089, LOC104802894, LOC104824027, LOC104823865, LOC104821642, LOC104798743, LOC104814004, LOC104806191, LOC104800533, LOC104816537, LOC104826280,
LOC104818794, LOC104816892, LOC104811522, LOC104807954, LOC104814581, LOC104819686, LOC104802347, LOC104819914, LOC104825870, LOC104819665, LOC104822164, LOC104824447, LOC104801056, LOC104816893, LOC104811833, LOC104806715, LOC104817581, LOC104818901, LOC104818902, LOC104825876, LOC104799296, LOC104812274, LOC104815745, TRNAV-AAC, LOC104820897,
LOC104822167, LOC104815006, LOC104805103, LOC104815896, LOC104804869, LOC104825004, LOC104809796, LOC104818946, LOC104802288, LOC104814609, LOC104804501, LOC104798677, LOC104804570, LOC104811788, LOC104807592, LOC104813330, LOC104803826, LOC104809439, LOC104801055, LOC104815840, LOC104825044, LOC104815894, LOC104813679, LOC104801315, LOC104801011,
LOC104811857, LOC104811359, LOC104801680, LOC104805317, LOC104811551, LOC104800702, TRNAW-CCA, LOC104818564, LOC104805292, LOC104803436, TRNAE-UUC, LOC104821624, LOC104816536, LOC104825856, LOC104813657, LOC104821608, LOC104821845, LOC104800843, LOC104827737, LOC104798334, LOC104810360, LOC104808159, LOC104800852, LOC104815005, LOC104821275,
LOC104819752, LOC104812608, LOC104807337, LOC104813704, LOC104807591, LOC104811696, LOC104823692, LOC104816780, LOC104800553, LOC104827184, LOC104800862, LOC104811789, LOC104821752, LOC104810310, LOC104799591, LOC104816862, LOC104821242

Product: GATA transcription factor 19-like
